Photobacterium_phosphoreum_S19_bc15__testmultiplegenomes.RAST.fbamodel (TheMEMOLab/SalmonMicrobialGenomeAtlas_SMGA): Glycerophospholipid metabolism
Organism: Photobacterium phosphoreum
5 reactions and 5 genes.
The model file names no subsystems; reactions are grouped by the subsystem or pathway that their identifiers have in BiGG, VMH, KEGG or MetaCyc, so a group may be only a fragment of its pathway.

1. sn-Glycero-3-phosphocholine glycerophosphohydrolase, EC 3.1.4.2, 3.1.4.46
   H2O + Glycerophosphocholine → H+ + Glycerol-3-phosphate + Choline  (cytosol_0)
   Genes: Photobacterium_phosphoreum_S19_bc15__testmultiplegenomes.RAST.CDS.3147

2. sn-Glycerol-3-phosphate:NADP+ 2-oxidoreductase, EC 1.1.1.94
   NADP + Glycerol-3-phosphate ⇌ NADPH + H+ + Glycerone-phosphate  (cytosol_0)
   Genes: Photobacterium_phosphoreum_S19_bc15__testmultiplegenomes.RAST.CDS.520

3. sn-Glycerol-3-phosphate:NAD+ 2-oxidoreductase, EC 1.1.1.8, 1.1.1.94
   NAD + Glycerol-3-phosphate ⇌ NADH + H+ + Glycerone-phosphate  (cytosol_0)
   Genes: Photobacterium_phosphoreum_S19_bc15__testmultiplegenomes.RAST.CDS.520

4. sn-Glycerol-3-phosphate:(acceptor) 2-oxidoreductase, EC 1.1.5.3, 1.1.99.5
   FAD + H+ + Glycerol-3-phosphate ⇌ Glycerone-phosphate + FADH2  (cytosol_0)
   Genes: Photobacterium_phosphoreum_S19_bc15__testmultiplegenomes.RAST.CDS.1490 or Photobacterium_phosphoreum_S19_bc15__testmultiplegenomes.RAST.CDS.1489 or Photobacterium_phosphoreum_S19_bc15__testmultiplegenomes.RAST.CDS.452

5. sn-Glycero-3-phosphoethanolamine glycerophosphohydrolase, EC 3.1.4.2, 3.1.4.46
   H2O + Glycerophosphoethanolamine → H+ + Glycerol-3-phosphate + Aminoethanol  (cytosol_0)
   Genes: Photobacterium_phosphoreum_S19_bc15__testmultiplegenomes.RAST.CDS.3147

Genes: Photobacterium_phosphoreum_S19_bc15__testmultiplegenomes.RAST.CDS.520, Photobacterium_phosphoreum_S19_bc15__testmultiplegenomes.RAST.CDS.1490, Photobacterium_phosphoreum_S19_bc15__testmultiplegenomes.RAST.CDS.1489, Photobacterium_phosphoreum_S19_bc15__testmultiplegenomes.RAST.CDS.452, Photobacterium_phosphoreum_S19_bc15__testmultiplegenomes.RAST.CDS.3147